L-valine biosynthesis in Novosphingobium kunmingense

Class: Amino-acid biosynthesis. Proteins placed by automatic annotation (unreviewed entries).

Sub-pathway: L-valine from pyruvate
Step 1 of 4: acetolactate synthase (EC 2.2.1.6). Genes: B0I00_0409 (A0A2N0I200), B0I00_0410 (A0A2N0I214)
  2 pyruvate + H(+) = (2S)-2-acetolactate + CO2 [RHEA:25249]
Step 2 of 4: ketol-acid reductoisomerase (NADP(+)) (EC 1.1.1.86); ketol-acid reductoisomerase [NAD(P)(+)] (EC 1.1.1.383). Genes: ilvC (B0I00_0408, A0A2N0I223)
  (2R)-2,3-dihydroxy-3-methylbutanoate + NADP(+) = (2S)-2-acetolactate + NADPH + H(+) [RHEA:22068]
  (2R,3R)-2,3-dihydroxy-3-methylpentanoate + NADP(+) = (S)-2-ethyl-2-hydroxy-3-oxobutanoate + NADPH + H(+) [RHEA:13493]
Step 3 of 4: dihydroxy-acid dehydratase (EC 4.2.1.9). Genes: ilvD (B0I00_0087, A0A2N0I143)
  (2R,3R)-2,3-dihydroxy-3-methylpentanoate = (S)-3-methyl-2-oxopentanoate + H2O [RHEA:27694]
  (2R)-2,3-dihydroxy-3-methylbutanoate = 3-methyl-2-oxobutanoate + H2O [RHEA:24809]
Step 4 of 4: branched-chain-amino-acid transaminase (EC 2.6.1.42). Genes: B0I00_1094 (A0A2N0I3X6)
  L-valine + 2-oxoglutarate = 3-methyl-2-oxobutanoate + L-glutamate [RHEA:24813]
  L-isoleucine + 2-oxoglutarate = (S)-3-methyl-2-oxopentanoate + L-glutamate [RHEA:24801]
  L-leucine + 2-oxoglutarate = 4-methyl-2-oxopentanoate + L-glutamate [RHEA:18321]
